RNA polymerase in Candidatus Gracilibacteria bacterium HOT-871

Genome GCA_002761215.1 (Other_Bacteria); 4 of 16 orthologous groups present.

- RpoB, DNA-directed RNA polymerase, beta subunit/140 kD subunit (COG0085): BKN14_00135 (ATU04853.1, 1157 aa)
- RpoC, DNA-directed RNA polymerase, beta' subunit/160 kD subunit (COG0086): BKN14_00140 (ATU04854.1, 1341 aa)
- RpoD, DNA-directed RNA polymerase, sigma subunit (sigma70/sigma32) (COG0568): BKN14_02905 (ATU05912.1, 356 aa), BKN14_04905 (ATU05744.1, 351 aa)
- RpoE, DNA-directed RNA polymerase specialized sigma subunit, sigma24 family (COG1595): BKN14_05035 (ATU05770.1, 184 aa)
Not found in this genome: RpoA (COG0202), RpoE (COG3343), RpoEps (COG5503), RpoF (COG1460), RpoN (COG1508), RpoZ (COG1758), FliA (COG1191), RPB5 (COG2012), RPB7 (COG1095), RPB9 (COG1594), RPB11 (COG1761), RPC10 (COG1996)
